EMBL GEMs Dehalogenimonas alkenigignens IP3 3: Threonine and Lysine Metabolism
Organism: Dehalogenimonas alkenigignens IP3 3
11 reactions and 9 genes.
The model file names no subsystems; reactions are grouped by the subsystem or pathway that their identifiers have in BiGG, VMH, KEGG or MetaCyc, so a group may be only a fragment of its pathway.

reaction | equation | compartment | EC | gene rule | PMID
Aspartate kinase | L-Aspartate + ATP <-> 4-Phospho-L-aspartate + ADP | cytosol | 2.7.2.4 | WP_058438440.1 | -
Aspartate-semialdehyde dehydrogenase | L-Aspartate 4-semialdehyde + NADP+ + Phosphate <-> 4-Phospho-L-aspartate + H+ + NADPH | cytosol | 1.2.1.11 | WP_083496458.1 | -
L-allo-threonine dehydrogenase | L-Allo-threonine + NADP+ <-> L-2-Amino-3-oxobutanoate + H+ + NADPH | cytosol | 1.1.1.381 | - | -
Diaminopimelate epimerase | LL-2,6-Diaminoheptanedioate <-> Meso-2,6-Diaminoheptanedioate | cytosol | 5.1.1.7 | WP_058439590.1 | -
Diaminopimelate decarboxylase | Meso-2,6-Diaminoheptanedioate + H+ -> CO2 + L-Lysine | cytosol | 4.1.1.20 | WP_058440103.1 | -
Homoserine dehydrogenase (NADPH) | L-Homoserine + NADP+ <-> L-Aspartate 4-semialdehyde + H+ + NADPH | cytosol | 1.1.1.3 | WP_058439381.1 | -
Dihydrodipicolinate synthase | L-Aspartate 4-semialdehyde + Pyruvate -> 2,3-Dihydrodipicolinate + H+ + 2 H2O | cytosol | - | WP_058439371.1 | -
Dihydrodipicolinate reductase (NADPH) | 2,3-Dihydrodipicolinate + H+ + NADPH -> NADP+ + 2,3,4,5-Tetrahydrodipicolinate | cytosol | 1.3.1.26 | WP_058439372.1 | -
Homoserine kinase | ATP + L-Homoserine -> ADP + H+ + O-Phospho-L-homoserine | cytosol | 2.7.1.39 | - | -
Threonine synthase | H2O + O-Phospho-L-homoserine -> Phosphate + L-Threonine | cytosol | 4.2.3.1 | WP_058440060.1 | -
Succinyldiaminopimelate transaminase | 2-Oxoglutarate + N-Succinyl-LL-2,6-diaminoheptanedioate <-> L-Glutamate + N-Succinyl-2-L-amino-6-oxoheptanedioate | cytosol | 2.6.1.17 | WP_058439589.1 | -